MapMan bin: Photosynthesis > photophosphorylation > photosystem I > LHC-I complex > component LHCa6
Species: Cardamine hirsuta
Database: MapMan bin assignment (PLAZA 5.0)
Identifier: 1.1.4.1.6
Parent bin: Photosynthesis > photophosphorylation > photosystem I > LHC-I complex

Genes assigned to this bin (1):
- CARHR019750
